Organism: Hucho hucho. Proteins placed by automatic annotation (unreviewed entries).

Other members. Genes: ENSHHUG00000013068.1 (A0A4W5KUE3), ENSHHUG00000023769.1 (A0A4W5MH66), ENSHHUG00000024573.1 (A0A4W5MLF8), ENSHHUG00000031511.1 (A0A4W5NKC9), ENSHHUG00000036941.1 (A0A4W5PGI2)

Pathway: protein neddylation (protein modification) in Hucho hucho.
